A KEGG organism pathway
Organism: Bubalus bubalis (water buffalo) (Eukaryotes > Animals > Mammals > Artiodactyla)
Derived from the reference map by orthology, which does not show that the pathway is active here.

Interactions and regulation (reference wiring, genes placed by orthology):
- DRD2/CNR1 activates GNAI1 group (GNAI1, GNAI3, GNAI2, GNAO1).
- Calcium cation binds CALML4 group (CALML4, CALM1, CALM3, CALML6, CALM2, 102393421 [CALM], 102403292 [CALM], 102405655 [CALM], 102416387 [CALM], 123466194 [CALM]).
- CALML4 group activates ADCY1 group (ADCY1, ADCY2, ADCY3, ADCY4, ADCY5, ADCY6, ADCY7, ADCY8, ADCY9).
- ADCY1 group activates 3',5'-Cyclic AMP.
- 3',5'-Cyclic AMP activates RAPGEF3/RAPGEF4.
- RAPGEF3/RAPGEF4 activates RAP1A/RAP1B.
- MRAS inhibits RAPGEF5.
- RAPGEF5 activates RAP1A/RAP1B.
- GDP binds RAP1A/RAP1B.
- DOCK4 activates RAP1A/RAP1B.
- RAP1GAP activates RAP1A/RAP1B.
- RAP1A/RAP1B activates APBB1IP, ARAP3, the complex of SRC + FARP2, the complex of VAV2/VAV3/VAV1 + TIAM1, AFDN, KRIT1, RGS14, RASSF5, PRKD3/PRKD1/PRKD2, BRAF, MAP2K3/MAP2K6, PIK3CA group (PIK3CA, PIK3CB, PIK3CD, PIK3R2, PIK3R1, 102395384 [PIK3R1_2_3]) and PLCE1.
- RAP1A/RAP1B inhibits ID1 and RALGDS.
- RALGDS activates RALA/RALB and RAC1/RAC2.
- ID1 inhibits THBS1.
- ARAP3 activates RHOA.
- RHOA activates ACTG1/ACTB.
- APBB1IP activates TLN1/TLN2, PFN4 group (PFN4, PFN2, PFN1, PFN3, 102407513 [PFN]) and VASP/ENAH/EVL.
- TLN1/TLN2 activates ITGA2B/ITGB3.
- VASP/ENAH/EVL activates ACTG1/ACTB.
- PFN4 group activates ACTG1/ACTB.
- The complex of SRC + FARP2 activates CDC42.
- CDC42 activates ACTG1/ACTB and the complex of PRKCZ/PRKCI + PARD6B/PARD6A/PARD6G + PARD3.
- RASSF5 activates ITGAL group (ITGAL, ITGB2, ITGB1, 102396526 [ITGAM], 102401695 [ITGB1]).
- RGS14 activates ITGAL group.
- KRIT1 activates CTNNB1.
- CTNNB1 activates CDH1.
- AFDN activates CTNND1.
- AFDN inhibits SIPA1.
- SIPA1 activates RAP1A/RAP1B.
- CTNND1 activates CDH1.
- The complex of VAV2/VAV3/VAV1 + TIAM1 activates RAC1/RAC2.
- RAC1/RAC2 activates the complex of PRKCZ/PRKCI + PARD6B/PARD6A/PARD6G + PARD3.
- PIK3CA group activates AKT3/AKT1/AKT2.
- MAP2K3/MAP2K6 activates MAPK14/MAPK13/MAPK12.
- BRAF activates MAP2K1/MAP2K2.
- MAP2K1/MAP2K2 activates MAPK1/MAPK3 by phosphorylation.
- PRKD3/PRKD1/PRKD2 activates ITGAL group.
- F2R group (F2R, F2RL3, P2RY1, LPAR1, LPAR2, LPAR3, LPAR4, LPAR5, ADORA2A, ADORA2B) activates GNAS/112577614 [GNAS] and 102409250 [GNAQ].
- 102409250 [GNAQ] activates PLCB2 group (PLCB2, PLCB1, PLCB4, PLCB3).
- PLCB2 group activates Diacylglycerol and Calcium cation.
- Calcium cation activates RASGRP2.
- RASGRP2 activates RAP1A/RAP1B.
- Diacylglycerol activates RASGRP3.
- RASGRP3 activates RAP1A/RAP1B.
- GNAS/112577614 [GNAS] activates ADCY1 group.
- SIPA1L1 activates RAP1A/RAP1B.
- SIPA1L2 activates RAP1A/RAP1B.
- EGF group (EGF, FGF1, FGF2, FGF10, FGF20, FGF9, FGF16, FGF3, FGF4, FGF5, FGF7, FGF22, FGF6, FGF18, FGF8, FGF17, FGF19, FGF21, FGF23, NGF, INS, IGF1, PDGFB, PDGFC, PDGFD, CSF1, KITLG, VEGFA, VEGFB, PGF, VEGFC, VEGFD, HGF, ANGPT1, ANGPT2, ANGPT4, EFNA5, EFNA2, EFNA1, EFNA3, EFNA4) activates EGFR group (EGFR, FGFR1, FGFR2, FGFR3, FGFR4, NGFR, INSR, IGF1R, PDGFRA, PDGFRB, CSF1R, KIT, FLT1, FLT4, KDR, MET, TEK, EPHA2).
- EGFR group activates PLCB2 group and CRKL/CRK.
- CRKL/CRK activates RAPGEF1.
- RAPGEF1 activates RAP1A/RAP1B.
- CDH1 activates RAPGEF1.
- BCAR1 activates CRKL/CRK.
- 102388997 [TRAV] activates LAT.
- LAT activates the complex of LCP2 + FYB1 + SKAP1.
- CTNNB1 activates MAGI1/MAGI2/MAGI3.
- MAGI1/MAGI2/MAGI3 activates RAPGEF2/RAPGEF6.
- RAPGEF2/RAPGEF6 activates RAP1A/RAP1B.
- PLCG1 activates Diacylglycerol and Calcium cation.
- Diacylglycerol activates PRKCA/PRKCB/PRKCG.
- PRKCA/PRKCB/PRKCG activates PRKD3/PRKD1/PRKD2.
- PRKD3/PRKD1/PRKD2 activates RAP1A/RAP1B.
- The complex of LCP2 + SKAP1 activates RAP1A/RAP1B.
- GTP binds RAP1A/RAP1B.
- KRAS group (KRAS, NRAS, RRAS, 112587129 [HRAS], 102399225 [RRAS]) activates BRAF, RAF1 and PLCE1.
- KRAS group binds GTP.
- RAF1 activates MAP2K1/MAP2K2.

Genes:
- PIK3CA (102400519): phosphatidylinositol 4,5-bisphosphate 3-kinase catalytic subunit alpha isoform [K00922; EC 2.7.1.153]
- PIK3CB (102404165): phosphatidylinositol 4,5-bisphosphate 3-kinase catalytic subunit beta isoform isoform X1 [K00922; EC 2.7.1.153]
- PIK3CD (102404610): phosphatidylinositol 4,5-bisphosphate 3-kinase catalytic subunit delta isoform isoform X1 [K00922; EC 2.7.1.153]
- PLCG1 (102400354): 1-phosphatidylinositol 4,5-bisphosphate phosphodiesterase gamma-1 isoform X2 [K01116; EC 3.1.4.11]
- CTNNB1 (102396277): catenin beta-1 [K02105]
- CALML4 (102391725): calmodulin-like protein 4 isoform X1 [K02183]
- 102393421: calmodulin-1-like [K02183]
- CALM1 (102396094): calmodulin-1 isoform X2 [K02183]
- 102403292: calmodulin-1-like [K02183]
- 102405655: calmodulin [K02183]
- CALM3 (102406525): calmodulin-3 [K02183]
- CALML6 (102408582): LOW QUALITY PROTEIN: calmodulin-like protein 6 [K02183]
- CALM2 (102410813): calmodulin-2 [K02183]
- 102416387: calmodulin [K02183]
- 123466194: calmodulin-1-like [K02183]
- NGF (102400650): beta-nerve growth factor isoform X1 [K02582]
- NGFR (102413808): tumor necrosis factor receptor superfamily member 16 [K02583]
- 102395384: phosphoinositide-3-kinase regulatory subunit alpha/beta/delta [K02649]
- PIK3R2 (102404517): phosphatidylinositol 3-kinase regulatory subunit beta isoform X1 [K02649]
- PIK3R1 (102415109): phosphatidylinositol 3-kinase regulatory subunit alpha isoform X1 [K02649]
- PRKCA (102415611): protein kinase C alpha type isoform X4 [K02677; EC 2.7.11.13]
- 112587129: GTPase HRas-like [K02833]
- F2R (102407393): proteinase-activated receptor 1 [K03914]
- DRD2 (102395376): D(2) dopamine receptor [K04145]
- F2RL3 (102415129): proteinase-activated receptor 4 [K04236]
- PARD3 (102400131): partitioning defective 3 homolog isoform X22 [K04237]
- ADORA2A (102408025): LOW QUALITY PROTEIN: adenosine receptor A2a [K04266]
- ADORA2B (102406905): adenosine receptor A2b [K04267]
- P2RY1 (102397800): P2Y purinoceptor 1 [K04270]
- LPAR4 (102411978): lysophosphatidic acid receptor 4 [K04275]
- CNR1 (102392858): cannabinoid receptor 1 [K04277]
- LPAR1 (102406108): lysophosphatidic acid receptor 1 isoform X1 [K04289]
- LPAR2 (102411165): lysophosphatidic acid receptor 2 [K04291]
- LPAR3 (102388933): lysophosphatidic acid receptor 3 [K04294]
- RAPGEF4 (102396497): Rap guanine nucleotide exchange factor 4 [K04351]
- RAP1A (102394947): ras-related protein Rap-1A [K04353]
- EGF (102416325): LOW QUALITY PROTEIN: pro-epidermal growth factor [K04357]
- FGF10 (102391983): fibroblast growth factor 10 [K04358]
- FGF20 (102392089): fibroblast growth factor 20 isoform X2 [K04358]
- FGF9 (102395809): fibroblast growth factor 9 isoform X2 [K04358]
- FGF16 (102400272): fibroblast growth factor 16 [K04358]
- FGF3 (102400377): fibroblast growth factor 3 [K04358]
- FGF4 (102400689): fibroblast growth factor 4 [K04358]
- FGF5 (102401446): fibroblast growth factor 5 isoform X1 [K04358]
- FGF7 (102403867): fibroblast growth factor 7 isoform X1 [K04358]
- FGF22 (102407728): fibroblast growth factor 22 isoform X1 [K04358]
- FGF6 (102409021): fibroblast growth factor 6 [K04358]
- FGF18 (102409475): fibroblast growth factor 18 [K04358]
- FGF8 (102416639): fibroblast growth factor 8 [K04358]
- FGF17 (112577628): fibroblast growth factor 17 isoform X1 [K04358]
- EGFR (102398103): epidermal growth factor receptor [K04361; EC 2.7.10.1]
- FGFR1 (102407288): fibroblast growth factor receptor 1 isoform X7 [K04362; EC 2.7.10.1]
- PDGFRA (102409620): platelet-derived growth factor receptor alpha [K04363; EC 2.7.10.1]
- BRAF (102401079): serine/threonine-protein kinase B-raf isoform X2 [K04365; EC 2.7.11.1]
- RAF1 (102412922): RAF proto-oncogene serine/threonine-protein kinase isoform X1 [K04366; EC 2.7.11.1]
- MAP2K1 (102396842): dual specificity mitogen-activated protein kinase kinase 1 isoform X1 [K04368; EC 2.7.12.2]
- MAP2K2 (102401744): dual specificity mitogen-activated protein kinase kinase 2 isoform X1 [K04369; EC 2.7.12.2]
- MAPK1 (102396206): mitogen-activated protein kinase 1 isoform X1 [K04371; EC 2.7.11.24]
- MAPK3 (102403296): mitogen-activated protein kinase 3 [K04371; EC 2.7.11.24]
- RAC1 (102392559): ras-related C3 botulinum toxin substrate 1 isoform X1 [K04392]
- CDC42 (102403472): cell division control protein 42 homolog isoform X1 [K04393]
- MAP2K3 (102391709): dual specificity mitogen-activated protein kinase kinase 3 isoform X1 [K04432; EC 2.7.12.2]
- MAP2K6 (102403288): dual specificity mitogen-activated protein kinase kinase 6 isoform X1 [K04433; EC 2.7.12.2]
- CRKL (102389483): crk-like protein [K04438]
- CRK (102397411): adapter molecule crk isoform X1 [K04438]
- MAPK14 (102397149): mitogen-activated protein kinase 14 isoform X4 [K04441; EC 2.7.11.24]
- MAPK13 (102397694): mitogen-activated protein kinase 13 isoform X1 [K04441; EC 2.7.11.24]
- MAPK12 (102409665): mitogen-activated protein kinase 12 isoform X3 [K04441; EC 2.7.11.24]
- AKT3 (102391021): RAC-gamma serine/threonine-protein kinase isoform X4 [K04456; EC 2.7.11.1]
- AKT1 (102397969): RAC-alpha serine/threonine-protein kinase isoform X1 [K04456; EC 2.7.11.1]
- AKT2 (102398761): RAC-beta serine/threonine-protein kinase [K04456; EC 2.7.11.1]
- RHOA (102402025): transforming protein RhoA [K04513]
- INS (102396436): insulin [K04526]
- INSR (102391024): insulin receptor isoform X1 [K04527; EC 2.7.10.1]
- GNAO1 (102394976): guanine nucleotide-binding protein G(o) subunit alpha isoform X2 [K04534]
- GNAI1 (102401306): guanine nucleotide-binding protein G(I) subunit alpha-1 [K04630]
- GNAI3 (102409247): guanine nucleotide-binding protein G(I) subunit alpha-3 [K04630]
- GNAI2 (102413668): guanine nucleotide-binding protein G(I) subunit alpha-2 [K04630]
- GNAS (102408597): guanine nucleotide-binding protein G(s) subunit alpha isoforms XLas isoform X1 [K04632]
- 112577614: neuroendocrine secretory protein 55 [K04632]
- 102409250: guanine nucleotide-binding protein G(q) subunit alpha [K04634]
- ID1 (102390341): DNA-binding protein inhibitor ID-1 [K04680]
- IGF1R (102403092): insulin-like growth factor 1 receptor isoform X2 [K05087; EC 2.7.10.1]
- PDGFRB (102392216): platelet-derived growth factor receptor beta isoform X1 [K05089; EC 2.7.10.1]
- CSF1R (102414145): macrophage colony-stimulating factor 1 receptor isoform X1 [K05090; EC 2.7.10.1]
- KIT (102410945): mast/stem cell growth factor receptor Kit precursor [K05091; EC 2.7.10.1]
- FGFR2 (102402932): fibroblast growth factor receptor 2 isoform X12 [K05093; EC 2.7.10.1]
- FGFR3 (102395462): fibroblast growth factor receptor 3 isoform X1 [K05094; EC 2.7.10.1]
- FGFR4 (102413025): fibroblast growth factor receptor 4 isoform X1 [K05095; EC 2.7.10.1]
- FLT1 (102410059): vascular endothelial growth factor receptor 1 isoform X2 [K05096; EC 2.7.10.1]
- FLT4 (102402057): vascular endothelial growth factor receptor 3 isoform X4 [K05097; EC 2.7.10.1]
- KDR (102412057): vascular endothelial growth factor receptor 2 isoform X1 [K05098; EC 2.7.10.1]
- MET (102393442): hepatocyte growth factor receptor isoform X2 [K05099; EC 2.7.10.1]
- EPHA2 (102411877): ephrin type-A receptor 2 isoform X1 [K05103; EC 2.7.10.1]
- TEK (102395572): angiopoietin-1 receptor isoform X2 [K05121; EC 2.7.10.1]
- GRIN1 (102403040): glutamate receptor ionotropic, NMDA 1 isoform X4 [K05208]
- GRIN2A (102409649): glutamate receptor ionotropic, NMDA 2A [K05209]
- GRIN2B (102412577): glutamate receptor ionotropic, NMDA 2B [K05210]
- VEGFA (102396324): vascular endothelial growth factor A [K05448]
- VEGFC (102408631): vascular endothelial growth factor C isoform X1 [K05449]
- VEGFD (102413303): vascular endothelial growth factor D isoform X2 [K05449]
- PDGFC (102392849): platelet-derived growth factor C isoform X3 [K05450]
- PDGFD (102411002): platelet-derived growth factor D isoform X2 [K05450]
- CSF1 (102395229): macrophage colony-stimulating factor 1 isoform X3 [K05453]
- IGF1 (102392528): insulin-like growth factor I isoform X6 [K05459]
- HGF (102406209): hepatocyte growth factor [K05460]
- KITLG (102401528): KIT ligand [K05461]
- EFNA5 (102408361): ephrin-A5 isoform X1 [K05462]
- EFNA2 (102409583): ephrin-A2 [K05462]
- EFNA1 (123465878): ephrin-A1 isoform X2 [K05462]
- EFNA3 (123465882): ephrin-A3 isoform X2 [K05462]
- EFNA4 (123465883): ephrin-A4 isoform X3 [K05462]
- ANGPT1 (102401672): angiopoietin 1 [K05465]
- ANGPT2 (102412552): angiopoietin-2 [K05466]
- ANGPT4 (102416499): angiopoietin 4 [K05467]
- MAGI2 (102402105): atrophin-1 interacting protein 1 [K05629]
- MAGI1 (102388975): membrane-associated guanylate kinase, WW and PDZ domain-containing protein 1 isoform X1 [K05631]
- CDH1 (102400153): cadherin-1 [K05689]
- CTNND1 (102391305): catenin (cadherin-associated protein), delta 1 [K05690]
- ACTG1 (102393959): actin, cytoplasmic 2 [K05692]
- ACTB (102413719): actin, cytoplasmic 1 isoform X1 [K05692]
- AFDN (102408009): afadin [K05702]
- SRC (102410133): proto-oncogene tyrosine-protein kinase Src isoform X2 [K05704; EC 2.7.10.2]
- ITGAL (102412430): integrin alpha-L isoform X1 [K05718]
- ITGB1 (102401423): integrin beta-1 isoform X1 [K05719]
- 102401695: LOW QUALITY PROTEIN: integrin beta-1-like [K05719]
- BCAR1 (102391781): breast cancer anti-estrogen resistance protein 1 isoform X4 [K05726]
- VAV2 (102407346): guanine nucleotide exchange factor VAV2 isoform X4 [K05730]
- VAV3 (102412230): guanine nucleotide exchange factor VAV3 isoform X1 [K05730]
- VAV1 (102415287): proto-oncogene vav [K05730]
- TIAM1 (102413018): rho guanine nucleotide exchange factor TIAM1 isoform X3 [K05731]
- ENAH (102403436): protein enabled homolog isoform X2 [K05746]
- PFN4 (102395065): profilin-4 [K05759]
- PFN2 (102400361): profilin-2 isoform X2 [K05759]
- 102407513: profilin-2 [K05759]
- PFN1 (102414124): profilin-1 [K05759]
- PFN3 (102414262): profilin-3 [K05759]
- PLCB2 (102389945): 1-phosphatidylinositol 4,5-bisphosphate phosphodiesterase beta-2 isoform X1 [K05858; EC 3.1.4.11]
- PLCB1 (102405830): 1-phosphatidylinositol 4,5-bisphosphate phosphodiesterase beta-1 isoform X2 [K05858; EC 3.1.4.11]
- PLCB4 (102412320): 1-phosphatidylinositol 4,5-bisphosphate phosphodiesterase beta-4 isoform X3 [K05858; EC 3.1.4.11]
- PLCB3 (102413748): 1-phosphatidylinositol 4,5-bisphosphate phosphodiesterase beta-3 isoform X1 [K05858; EC 3.1.4.11]
- PLCE1 (102400189): 1-phosphatidylinositol 4,5-bisphosphate phosphodiesterase epsilon-1 isoform X1 [K05860; EC 3.1.4.11]
- PRKCI (102412595): protein kinase C iota type isoform X1 [K06069; EC 2.7.11.13]
- PRKD3 (102389539): serine/threonine-protein kinase D3 [K06070; EC 2.7.11.13]
- PRKD1 (102397328): serine/threonine-protein kinase D1 isoform X1 [K06070; EC 2.7.11.13]
- PRKD2 (102405550): serine/threonine-protein kinase D2 isoform X1 [K06070; EC 2.7.11.13]
- FARP2 (102400423): FERM, RhoGEF and pleckstrin domain protein 2 [K06082]
- PARD6B (102394392): partitioning defective 6 homolog beta [K06093]
- PARD6A (102401779): partitioning defective 6 homolog alpha isoform X1 [K06093]
- PARD6G (102407423): partitioning defective 6 homolog gamma [K06093]
- MAGI3 (102410320): membrane-associated guanylate kinase-related [K06112]
- TLN1 (102395333): talin-1 isoform X4 [K06271]
- TLN2 (102416012): talin-2 isoform X1 [K06271]
- VASP (102391250): vasodilator-stimulated phosphoprotein isoform X1 [K06274]
- RAPGEF1 (102392822): Rap guanine nucleotide exchange factor 1 [K06277]
- 102396526: integrin alpha-M [K06461]
- ITGB2 (102400120): integrin beta-2 isoform X1 [K06464]
- ITGA2B (102401103): integrin alpha-IIb isoform X1 [K06476]
- ITGB3 (102391335): integrin beta-3 isoform X1 [K06493]
- LCP2 (102390741): lymphocyte cytosolic protein 2 isoform X5 [K07361]
- LAT (102416502): linker for activation of T-cells family member 1 isoform X3 [K07362]
- KRAS (102392995): GTPase KRas isoform X2 [K07827]
- NRAS (102399487): GTPase NRas isoform X2 [K07828]
- RRAS (102398160): ras-related protein R-Ras [K07829]
- 102399225: Ras-related protein R-Ras [K07829]
- MRAS (102389830): LOW QUALITY PROTEIN: ras-related protein M-Ras [K07831]
- RALA (102400111): Ras-related protein Ral-A [K07834]
- RALB (102396158): Ras-related protein Ral-B [K07835]
- RAP1B (102400135): ras-related protein Rap-1b [K07836]
- RAC2 (102393591): ras-related C3 botulinum toxin substrate 2 isoform X1 [K07860]
- SIPA1 (102398258): signal-induced proliferation-associated gene 1 [K08013]
- RAPGEF3 (102407658): Rap guanine nucleotide exchange factor 3 [K08014]
- RASSF5 (102400299): Ras association domain-containing protein 5 [K08015]
- RAPGEF2 (102405471): Rap guanine nucleotide exchange factor 2 [K08018]
- RAPGEF5 (102416417): Rap guanine nucleotide exchange factor 5 [K08019]
- RAPGEF6 (102396435): Rap guanine nucleotide exchange factor 6 [K08020]
- ADCY1 (102415323): adenylate cyclase type 1 [K08041; EC 4.6.1.1]
- ADCY2 (102412622): adenylate cyclase type 2 [K08042; EC 4.6.1.1]
- ADCY3 (102407976): adenylate cyclase type 3 isoform X1 [K08043; EC 4.6.1.1]
- ADCY4 (102408103): adenylate cyclase type 4 isoform X2 [K08044; EC 4.6.1.1]
- ADCY5 (102405387): adenylate cyclase type 5 [K08045; EC 4.6.1.1]
- ADCY6 (102407637): adenylate cyclase type 6 isoform X1 [K08046; EC 4.6.1.1]
- ADCY7 (102410456): adenylate cyclase type 7 isoform X1 [K08047; EC 4.6.1.1]
- ADCY8 (102395302): adenylate cyclase type 8 isoform X3 [K08048; EC 4.6.1.1]
- ADCY9 (102404282): adenylate cyclase type 9 [K08049; EC 4.6.1.1]
- LPAR5 (102407059): lysophosphatidic acid receptor 5 [K08390]
- RALGDS (102404125): ral guanine nucleotide dissociation stimulator [K08732]
- 102388997: T cell receptor alpha chain V region [K10784]
- RASGRP2 (102391415): RAS guanyl-releasing protein 2 isoform X2 [K12361]
- RASGRP3 (102410345): ras guanyl-releasing protein 3 isoform X1 [K12362]
- ARAP3 (102411515): arf-GAP with Rho-GAP domain, ANK repeat and PH domain-containing protein 3 isoform X1 [K12490]
- THBS1 (102401160): thrombospondin-1 isoform X2 [K16857]
- VEGFB (102411458): vascular endothelial growth factor B [K16858]
- PGF (102389960): placenta growth factor [K16859]
- PDGFB (102396940): platelet-derived growth factor subunit B isoform X1 [K17386]
- DOCK4 (102413109): dedicator of cytokinesis protein 4 isoform X1 [K17697]
- FYB1 (102396598): FYN binding protein [K17698]
- SKAP1 (102415536): src kinase associated phosphoprotein 1 [K17699]
- RAP1GAP (102392906): RAP1 GTPase activating protein 1 [K17700]
- SIPA1L1 (102408880): signal-induced proliferation-associated 1 like protein 1 [K17701]
- SIPA1L2 (102391735): signal-induced proliferation-associated 1 like protein 2 [K17702]
- SIPA1L3 (102391928): signal-induced proliferation-associated 1 like protein 3 [K17703]
- APBB1IP (102394907): amyloid beta A4 precursor protein-binding family B member 1-interacting protein [K17704]
- KRIT1 (102411935): Krev interaction trapped protein 1 [K17705]
- RGS14 (102415157): regulator of G-protein signaling 14 [K17706]
- FGF1 (102393179): fibroblast growth factor 1 isoform X1 [K18496]
- FGF2 (102393273): fibroblast growth factor 2 [K18497]
- PRKCZ (102403175): protein kinase C zeta type isoform X1 [K18952; EC 2.7.11.13]
- PRKCB (102407189): protein kinase C beta type isoform X2 [K19662; EC 2.7.11.13]
- PRKCG (102397646): protein kinase C gamma type [K19663; EC 2.7.11.13]
- FGF23 (123465663): fibroblast growth factor 23 [K22428]
- FGF21 (102394633): fibroblast growth factor 21 [K22429]
- FGF19 (102414862): fibroblast growth factor 19 [K22603]
- EVL (102407862): Ena/VASP-like protein [K23487]

Name of this pathway: Rap1 signaling pathway - Bubalus bubalis (water buffalo)
KEGG pathway bbub04015
Class: Environmental Information Processing > Signal transduction

Rap1 is a small GTPase that controls diverse processes, such as cell adhesion, cell-cell junction formation and cell polarity. Like all G proteins, Rap1 cycles between an inactive GDP-bound and an active GTP-bound conformation. A variety of extracellular signals control this cycle through the regulation of several unique guanine nucleotide exchange factors (GEFs) and GTPase activating proteins (GAPs). Rap1 plays a dominant role in the control of cell-cell and cell-matrix interactions by regulating the function of integrins and other adhesion molecules in various cell types. Rap1 also regulates MAP kinase (MAPK) activity in a manner highly dependent on the context of cell types.
